# Aminobenzoate degradation - Microlunatus phosphovorus
KEGG pathway mph00627
Organism: Microlunatus phosphovorus (Prokaryotes > Bacteria > Actinomycetota > Microlunatus)
The steps and any description are KEGG's general ones. This genome's genes are matched to them by orthology.
Class: Metabolism > Xenobiotics biodegradation and metabolism

## Reactions
Benzoyl phosphate => Benzoate. Benzoyl phosphate + H2O <=> Benzoate + Orthophosphate (R01421, EC 3.6.1.7). Catalysed by acylphosphatase: acyP (MLP_45760).
Benzamide => Benzoate. Benzamide + H2O <=> Benzoate + Ammonia (R05590, EC 3.5.1.4). Catalysed by amidase: MLP_22050.
